Pathway: Pentose and glucuronate interconversions - Thermobifida alba
KEGG pathway talx00040
Organism: Thermobifida alba (Prokaryotes > Bacteria > Actinomycetota > Thermobifida)
The steps and any description are KEGG's general ones. This genome's genes are matched to them by orthology.
Only part of this genome's gene assignments is listed here.
Class: Metabolism > Carbohydrate metabolism

Reactions
- UDP-glucose <=> UDP-glucuronate. UDP-glucose + H2O + 2 NAD+ <=> UDP-glucuronate + 2 NADH + 2 H+ (R00286, EC 1.1.1.22). Catalysed by UDPglucose 6-dehydrogenase: FOF52_13000.
- D-Glucose 1-phosphate => UDP-glucose. UTP + D-Glucose 1-phosphate <=> Diphosphate + UDP-glucose (R00289, EC 2.7.7.9). Catalysed by UTP--glucose-1-phosphate uridylyltransferase: galU (FOF52_19630).
- Pectate => 4-(4-Deoxy-alpha-D-gluc-4-enuronosyl)-D-galacturonate. Pectate <=> 4-(4-Deoxy-alpha-D-gluc-4-enuronosyl)-D-galacturonate + Pectate (R02361, EC 4.2.2.2). Catalysed by pectate lyase: FOF52_18255.
- D-Ribulose 5-phosphate <=> D-Xylulose 5-phosphate (R01529, EC 5.1.3.1). Catalysed by ribulose-phosphate 3-epimerase: rpe (FOF52_02165).
